Gluconeogenesis in Macrococcus epidermidis

Class: Carbohydrate biosynthesis. Proteins placed by automatic annotation (unreviewed entries).

Member: glucose-6-phosphate isomerase (EC 5.3.1.9). Genes: pgi (BHU61_01850, A0A327ZVI1)
  alpha-D-glucose 6-phosphate = beta-D-fructose 6-phosphate [RHEA:11816]
Member: triose-phosphate isomerase (EC 5.3.1.1). Genes: tpiA (BHU61_01515, A0A327ZXC3)
  D-glyceraldehyde 3-phosphate = dihydroxyacetone phosphate [RHEA:18585]
Member: phosphoenolpyruvate carboxykinase (ATP) (EC 4.1.1.49). Genes: pckA (BHU61_09265, A0A327ZQ83)
  oxaloacetate + ATP = phosphoenolpyruvate + ADP + CO2 [RHEA:18617]
Member: L-serine ammonia-lyase (EC 4.3.1.17). Genes: sdaAB (BHU61_08130, A0A327ZQT8), sdaAB (BHU61_03255, A0A327ZW98)
  L-serine = pyruvate + NH4(+) [RHEA:19169]
